# Mycena galericulata CBHHK162m v1.0 (Mycgale1)

Carbohydrate-active enzymes of this genome, by CAZy family (JGI protein ids).
Taxonomy ID: 71905
Lineage: cellular organisms; Eukaryota; Opisthokonta; Fungi; Dikarya; Basidiomycota; Agaricomycotina; Agaricomycetes; Agaricomycetidae; Agaricales; Marasmiineae; Mycenaceae; Mycena
PMID: 38942024
Glycoside Hydrolases (GH) in 585 proteins; GlycosylTransferases (GT) in 203 proteins; Polysaccharide Lyases (PL) in 22 proteins; Carbohydrate Esterases (CE) in 73 proteins; Auxiliary Activitys (AA) in 291 proteins; Carbohydrate-Binding Modules (CBM) in 197 proteins

GH1 (4): 1354166; 1953377; 29815; 1175546
GH2 (10): 2293806; 1915821; 1826467; 1852230; 1247373; 1727990; 1808283; 1912166; 2153349; 1809676
GH3 (24): 2038966; 2034429; 2229019; 2088559; 2030915; 2000104; 2069917; 2177530; 2018622; 2047759; 2006562; 2237791; 2403538; 1826666; 2156837; 2035924; 2085863; 2087617; 1302008; 2001712; 427161; 2058461; 2076201; 2095884
GH5 (55): 1124198; 2386613; 2017267; 241021; 1972376; 2277348; 1911724; 2172081; 1863186; 2060477; 193332; 1746646; 1908347; 2192129; 1844977; 2190867; 2194376; 2157756; 1742852; 2016641; 1357487; 1743032; 2292887; 2013047; 1977086; 2252937; 180348; 2401068; 2041278; 1864617; 1718684; 2250558; 2292180; 2275622; 1715981; 2073379; 2189725; 2217449; 2248168; 595162; 1736532; 2010559; 1969891; 689817; 1810082; 1997896; 2003094; 2073891; 1734587; 213743; 1906797; 2066829; 1868657; 2081160; 2156465
GH7 (4): 1749980; 1751932; 1812634; 1799573
GH7+CBM1 (7): 2169052; 2152792; 1787635; 2316327; 2164230; 2181261; 12969
GH9 (1): 1967990
GH10 (1): 2229406
GH10+CBM1 (1): 989989
GH11 (3): 2234730; 2007428; 2421826
GH11+CBM1 (8): 2293572; 2229013; 2307621; 1819734; 1876644; 1741726; 2159636; 2159173
GH12 (17): 1351509; 2151610; 1766355; 1797560; 2240057; 1993259; 1749734; 2103181; 2323364; 1822070; 2321431; 2404843; 1691457; 2298410; 1737078; 616557; 2042010
GH13 (15): 1925088; 1744918; 2015306; 2160321; 2093104; 2162143; 1722660; 2249332; 2051668; 2164116; 1956647; 2161396; 2026027; 2003247; 2168187
GH13+CBM20 (4): 78450; 1734315; 2345347; 1748674
GH13+CBM20+CBM20+CBM20 (1): 2086672
GH13+GH133 (1): 521690
GH13+GT5 (1): 2073204
GH15 (1): 2294024
GH15+CBM20 (5): 2360306; 2017392; 1722043; 1759774; 2051590
GH16 (50): 2055090; 554130; 2236945; 1708185; 1699200; 2170007; 1788261; 2190690; 2015384; 1225207; 2168406; 2170488; 1811347; 1704684; 353319; 1975351; 2032128; 2268864; 1797988; 1800556; 2016261; 1829681; 2026852; 1791039; 1954085; 1846042; 2236946; 1729549; 100736; 1991685; 2172292; 472972; 2008083; 1746093; 2159896; 1925697; 2205753; 1911846; 426460; 629445; 2357497; 587883; 1738461; 1956739; 1983464; 1716071; 1720944; 2133413; 2029192; 2013289
GH17 (3): 586447; 2009950; 249038
GH18 (27): 1981781; 1726273; 1987426; 2224349; 962834; 2155022; 429809; 2155539; 2435859; 2153479; 2022757; 1753530; 1988294; 1732907; 2055075; 512268; 2287917; 2385492; 2346922; 2360873; 512398; 1017341; 2106508; 495291; 2151930; 597649; 1853103
GH18+CBM5 (3): 2390498; 1811502; 2036413
GH18+CBM5+CBM5 (1): 1871185
GH20 (5): 1976236; 209074; 2334731; 1843799; 2220461
GH23 (2): 880553; 2169258
GH24 (4): 2184818; 1662581; 324814; 2268713
GH25 (2): 336639; 2260977
GH27 (7): 335825; 1800694; 69518; 69594; 1878992; 335846; 1800710
GH27+CBMnc (2): 2051110; 2050851
GH28 (20): 357280; 16476; 1733795; 714773; 1743885; 446506; 2174392; 2259680; 24285; 2090095; 2059772; 1964861; 2168414; 712217; 1951194; 2068742; 1855187; 2424208; 2044295; 2059794
GH30 (16): 1987902; 61980; 1733405; 571136; 1890819; 2278497; 503488; 2022049; 2343887; 1681412; 2227701; 1755399; 2225522; 1758670; 2259347; 2378207
GH30+CBM1 (1): 2174992
GH31 (7): 2046166; 2001419; 1860004; 1988122; 2004634; 2115594; 2220218
GH32 (1): 1949426
GH35 (11): 2019327; 2385514; 2405710; 49187; 2021760; 426569; 635686; 1006940; 2234571; 1861212; 1036370
GH37 (3): 1976560; 2040222; 2040392
GH38 (2): 1707836; 1711000
GH39 (4): 2037885; 1994598; 1950276; 2424423
GH43 (7): 2175925; 1922732; 2363353; 2074499; 2033631; 1964924; 1953048
GH43+CBM35 (1): 2026743
GH43+CBM91 (1): 1150372
GH43+CBMnc (3): 1759146; 1863531; 2159275
GH44 (2): 2088076; 2080322
GH45 (2): 2085643; 2001928
GH47 (19): 2076629; 76725; 1998211; 2177117; 2248278; 1946844; 1878618; 1823424; 1960690; 1951059; 2175557; 1143361; 2220758; 2270612; 2005343; 2253405; 2248288; 2072278; 1705708
GH51 (6): 2036346; 1965122; 2250544; 486574; 2108073; 1953251
GH53 (2): 1698155; 2087695
GH54+CBM42 (10): 326538; 2245366; 1753006; 272767; 1881564; 2198103; 1724564; 1807053; 1831032; 560905
GH55 (11): 2319355; 1855713; 2155734; 2424453; 2086421; 2057888; 2162508; 1742868; 1923837; 1923838; 2086400
GH63 (1): 2229450
GH67 (2): 1932000; 1825652
GH71 (16): 2430441; 690558; 869369; 1987709; 2159099; 1847316; 2272841; 2270550; 1700996; 427604; 1855588; 2183209; 2040768; 2069311; 1865505; 2151764
GH72 (1): 2419521
GH72+CBM43 (6): 1973284; 2175177; 2386215; 2058489; 2021483; 2047718
GH74+CBM1 (1): 2053730
GH75 (2): 211213; 733477
GH76 (6): 1266480; 2027840; 1988158; 1971502; 1948914; 2311625
GH78 (2): 2078268; 59899
GH79 (13): 699434; 2220934; 1947530; 911951; 1812248; 2198652; 2026611; 2227399; 1371764; 2071928; 2176893; 2390490; 1830873
GH81+CBM92 (2): 156474; 940169
GH85 (1): 2031313
GH88 (1): 2057503
GH92 (12): 2426197; 1713333; 2293755; 2176779; 2387406; 2038593; 2047803; 1255783; 2257894; 2058426; 2257896; 1835037
GH93 (1): 957941
GH95 (2): 2355108; 1348401
GH105 (3): 2169358; 2174333; 2157679
GH115 (2): 174418; 257884
GH125 (7): 57399; 1801467; 2036426; 1821862; 2292221; 1863680; 2281723
GH128 (20): 1874912; 1624129; 1723051; 2219120; 2224925; 1675329; 1915853; 2159295; 2001198; 1983624; 2331565; 1744793; 1995892; 1912914; 1728349; 2335445; 1967845; 2335431; 1907431; 1920843
GH131+CBM1 (1): 2339372
GH135 (3): 2376396; 2429979; 1855598
GH152 (19): 1880972; 1634941; 2358809; 1971549; 1886424; 2295911; 2043641; 2433069; 1849971; 2294268; 2066744; 1855237; 2103328; 2290065; 2019779; 202602; 2427148; 2162785; 1989098
GH154 (1): 956263
GH195 (2): 1872096; 2202634
GHnc (23): 2225956; 2288996; 856460; 2367958; 2401885; 2423567; 1661214; 1621349; 1742769; 2121058; 1290522; 1725026; 537536; 2171529; 2054798; 1815374; 2284565; 2245881; 2254320; 2048575; 1851180; 1733172; 2025343
GT1 (17): 2037540; 2038236; 2100005; 2056959; 2160206; 760755; 2082010; 2082030; 2339886; 2056940; 1958580; 350681; 1719650; 2054333; 2004462; 2228891; 1935502
GT2 (49): 2330912; 2042002; 1853802; 2162757; 1987523; 2218578; 1975059; 1626769; 2111767; 2389138; 1261278; 2321553; 803337; 1273087; 2221651; 2028766; 1805844; 1951419; 2293579; 1993267; 1886544; 2115103; 1703920; 2025978; 2166591; 740852; 1623534; 1735327; 2065276; 2276164; 708445; 2287851; 2263215; 2277263; 2385950; 2091011; 2041970; 170213; 2111882; 2067812; 2124597; 2111666; 1972781; 50894; 1797807; 1994581; 2355134; 1855416; 1718537
GT3 (8): 1754360; 1936366; 1749082; 1866170; 2381426; 2257602; 2403750; 1759531
GT4 (7): 2162598; 2272546; 1951211; 2010643; 2283061; 1752891; 2232022
GT5 (1): 127891
GT8 (12): 2084868; 1925543; 1850293; 2011559; 2065148; 1972673; 1874304; 2248956; 2219471; 1998532; 2154150; 1903542
GT15 (18): 287759; 488503; 2226390; 1753533; 1886728; 2071774; 1908944; 2110415; 929371; 2197267; 11573; 2239238; 1877590; 1882502; 279248; 2264606; 2226391; 2061796
GT17 (1): 1986956
GT20 (6): 1802096; 432168; 2423240; 2305378; 1843378; 2317731
GT21 (1): 1720842
GT22 (4): 620933; 2215909; 2060395; 2158101
GT24 (1): 1843475
GT31 (1): 2013957
GT32 (1): 1793716
GT33 (1): 1725143
GT35 (1): 2014901
GT39 (5): 246389; 2173216; 2415161; 1852684; 2031433
GT47 (1): 1858695
GT48 (6): 1732217; 2271853; 1625821; 1813658; 2073406; 1794317
GT49 (1): 1987048
GT50 (1): 2152367
GT57 (2): 1708618; 2153295
GT58 (2): 2156666; 2161616
GT59 (1): 98611
GT66 (1): 2006078
GT69 (6): 1878778; 1953367; 1694832; 1872801; 2169694; 1965219
GT76 (1): 1857259
GT90 (5): 2067525; 1925146; 1717962; 2158938; 1856429
GTnc (41): 2228877; 1843704; 2239287; 697397; 2183219; 2056669; 2251534; 2399888; 2231607; 1963765; 593188; 1347851; 570934; 1711225; 1875313; 2095680; 1848011; 2071684; 2215692; 1865493; 2272945; 1962673; 2230697; 1261807; 1789185; 1705864; 1796185; 1743605; 2306348; 2184587; 2154151; 2220262; 2061715; 2280650; 2270561; 2356486; 1007453; 1744382; 2106021; 2052815; 1961133
PL8 (1): 1860832
PL14 (9): 2156196; 1706194; 2318633; 2285010; 1734012; 2171961; 2055176; 1734048; 1733950
PL35 (3): 1938807; 516292; 2024512
PL38 (8): 2176374; 2153569; 1744426; 1705857; 2121135; 1714529; 1835819; 2278531
PL42 (1): 2057499
CE1 (1): 1698810
CE1+CBM1 (1): 2236796
CE4 (28): 2172833; 2158486; 844015; 1713498; 1861230; 1225251; 85837; 2168509; 2222816; 1985953; 1738345; 2222813; 83858; 1825202; 1989382; 2259218; 2248557; 2271370; 2251326; 2120604; 843966; 1258024; 1953579; 2225336; 2427526; 2142372; 1852225; 1948007
CE4+CBM13 (2): 1979927; 450058
CE5 (6): 76570; 2168508; 69969; 1870486; 2175024; 2172832
CE5+CBM1 (1): 486223
CE8 (9): 2170067; 954691; 224691; 1909509; 1707754; 2219485; 1706490; 2158846; 2243922
CE9 (1): 1987293
CE12 (2): 2162353; 382421
CE15 (1): 1905697
CE15+CBM1 (1): 519885
CE16 (7): 2063706; 2258357; 2040677; 2118157; 2023997; 1373308; 2105768
CEnc (11): 2153773; 1722751; 1713773; 1200153; 2159096; 2161845; 81302; 2111050; 2376353; 2154116; 1759312
AA1 (58): 1884534; 2239071; 2361853; 2159832; 2037795; 18582; 2164532; 2268091; 2243999; 1617536; 2174408; 1963873; 2222812; 1950197; 2180177; 2257907; 2206215; 2121180; 1979871; 2368346; 594747; 1711061; 2160795; 1817311; 1938715; 233352; 2283063; 2063761; 2191146; 2104926; 2228641; 2254738; 2162748; 1979711; 2220015; 1890185; 2243279; 1336411; 17983; 237466; 594824; 2069294; 2399919; 2222365; 2322832; 2184215; 1829363; 2260650; 1699334; 2319868; 1955235; 2358097; 1979683; 2206216; 1962542; 2012355; 2224385; 1031846
AA2 (29): 2388676; 2385425; 2416625; 2399964; 2256400; 1722768; 2381020; 2256395; 2269458; 1734470; 2298959; 2416553; 1199968; 2321842; 659934; 2269375; 1337524; 2365040; 2330863; 2386826; 1199511; 2157545; 659778; 977096; 1199718; 2278937; 2426785; 2074912; 2000938
AA3 (134): 2165832; 562160; 1877680; 1724260; 2196323; 2180300; 2154366; 1924202; 1377602; 2180549; 734616; 2159612; 592358; 2244533; 525793; 1991630; 2078655; 2292003; 2215119; 1698397; 2065583; 2135369; 2199769; 2244536; 2188855; 2179533; 2082880; 1908025; 595420; 1962727; 20817; 2077490; 2174091; 2299833; 2222190; 327684; 2283339; 2171552; 2156341; 2250566; 2269246; 1789476; 1714225; 1812440; 2269242; 1759317; 262748; 1732471; 1981495; 2061182; 647112; 1988082; 2040302; 2163155; 1919842; 2237299; 1752263; 2200642; 1831942; 2072443; 2254721; 1743815; 1730275; 2090779; 2059504; 2224295; 1736430; 2155766; 2063786; 1374634; 2307563; 1758942; 723626; 2014798; 1991622; 2159530; 1742454; 1709082; 61128; 2090193; 2296606; 2109027; 368663; 1963211; 2228580; 2290230; 2056789; 2161732; 2229808; 578345; 1762949; 1716429; 2250576; 2255807; 1367323; 2173319; 2072773; 2257408; 2062186; 2158631; 2178451; 2242455; 61228; 2283332; 2289690; 1963719; 2293461; 2372574; 1706725; 2173322; 2316748; 2327300; 2121891; 1745073; 283195; 2343178; 2307658; 2175966; 1768605; 1728232; 1963192; 2007879; 1196227; 2215403; 2296331; 1732420; 1740082; 2070544; 936759; 1828002; 249278; 2160787; 2215126; 1329519
AA5 (23): 1978679; 1909751; 2288887; 1711088; 201305; 1856796; 1999136; 2215691; 2046448; 1705410; 2402489; 2302011; 2268048; 2046412; 1636074; 2410140; 1999183; 1979519; 1989620; 2152347; 1302719; 2230696; 1177970
AA6 (4): 1879868; 2088941; 2052448; 2018916
AA7 (15): 2233900; 1998040; 2013506; 873097; 476948; 2176726; 309120; 2171456; 2176103; 1715552; 1345395; 1718318; 2351027; 2005493; 1858629
AA8 (2): 1633695; 1633944
AA8+AA3 (1): 2236936
AA9 (11): 2266679; 2063582; 2171138; 2243530; 1987830; 2275301; 2154171; 1150133; 116530; 1759197; 2156844
AA9+CBM1 (4): 2256596; 2404686; 2011990; 2226309
AA12 (2): 28633; 716542
AA14 (7): 931254; 2125771; 2021696; 1800351; 2269885; 1661452; 1846153
CBM1 (6): 2153614; 499417; 2259172; 339954; 436301; 859275
CBM1+CE16 (2): 2386824; 1309464
CBM1+GH10 (5): 1806908; 2231712; 2151817; 2435611; 2158815
CBM1+GH3 (2): 1007026; 49272
CBM1+GH45 (1): 2228176
CBM1+GH5 (7): 2151915; 1951822; 2413793; 656592; 2309645; 279032; 254334
CBM1+GH6 (1): 1235329
CBM1+GH62 (2): 2349293; 62275
CBM12 (1): 1986384
CBM13 (22): 723966; 599203; 1991239; 2252336; 2357362; 1995190; 2049178; 58398; 2435131; 2015702; 2357228; 1992431; 1754127; 2252352; 1992478; 2376229; 1220273; 1745048; 932184; 2214019; 1737139; 2295155
CBM13+CBM13 (18): 2207303; 171482; 2275194; 449724; 1738285; 1276281; 1855322; 2252316; 2216619; 1208113; 2121095; 1884584; 1905016; 2221141; 246310; 2273187; 524191; 1713550
CBM13+GH79 (2): 2096042; 1870025
CBM18+GH16 (3): 2251833; 2241537; 1701376
CBM18+GH18 (1): 1712411
CBM20 (1): 1912636
CBM21 (8): 1807685; 1816776; 713400; 1802814; 2255826; 2217684; 2018184; 2232478
CBM48 (1): 1967129
CBM48+GH13 (1): 2400917
CBM50 (6): 24070; 1952671; 51517; 2017887; 1268061; 311860
CBM50+CBM18+GH18 (2): 2361646; 2224343
CBM50+CBM50 (2): 1752320; 1739664
CBM50+CBM50+CBM18+GH18 (1): 18855
CBM50+CBM50+CBM18+GH18+GH76 (1): 1977196
CBM50+CBM50+CBM50+CBM50 (2): 2007939; 2023411
CBM50+CBM50+CBM50+CBM50+CBM50+CBM50 (1): 1988665
CBM52 (1): 2234363
CBM52+CBM52 (1): 1284581
CBM67 (4): 2059237; 1125423; 803189; 2236939
CBM67+CBM67 (15): 2059271; 2263314; 1845126; 1794732; 1991620; 2057598; 2041374; 1836647; 114903; 2402303; 115610; 2043168; 2287313; 2418179; 1862816
CBM67+CBM67+GH78 (6): 48620; 2430563; 2277826; 475350; 2253127; 1343822